phaeogem Chordaria linearis: pyruvate fermentation to propanoate I
Organism: Chordaria linearis
4 reactions and 17 genes.

1. (S)-Malate hydro-lyase
   (S)-malate ⇌ fumarate + H2O  (cytosol)
   Genes: (C_linearis_contig28_6999_1) or (C_linearis_contig36_9153_1) or (C_linearis_contig60_13252_1) or (C_linearis_contig58_12742_1) or (C_linearis_contig58_12743_1) or (C_linearis_contig58_12743_1 and C_linearis_contig58_12742_1)

2. FRD
   a menaquinol + fumarate ⇌ a menaquinone + succinate  (cytosol)
   Genes: (C_linearis_contig68_14155_1) or (C_linearis_contig86_16190_1) or (C_linearis_contig1_238_1) or (C_linearis_contig74_15039_1) or (C_linearis_contig11_1318_1)

3. (S)-malate:NAD+ oxidoreductase
   (S)-malate + NAD+ ⇌ oxaloacetate + NADH + H+  (cytosol)
   Genes: (C_linearis_contig41_10354_1 and C_linearis_contig82_16009_1) or (C_linearis_contig23_5840_1) or (C_linearis_contig24_6061_1) or (C_linearis_contig64_13756_1) or (C_linearis_contig41_10354_1) or (C_linearis_contig82_16009_1) or (C_linearis_contig82_16008_1)

4. (R)-2-Methyl-3-oxopropanoyl-CoA CoA-carbonylmutase
   (R)-methylmalonyl-CoA ⇌ succinyl-CoA  (cytosol)
   Genes: C_linearis_contig22_5686_1

Genes: C_linearis_contig28_6999_1, C_linearis_contig36_9153_1, C_linearis_contig60_13252_1, C_linearis_contig58_12742_1, C_linearis_contig58_12743_1, C_linearis_contig41_10354_1, C_linearis_contig82_16009_1, C_linearis_contig23_5840_1, C_linearis_contig24_6061_1, C_linearis_contig64_13756_1, C_linearis_contig82_16008_1, C_linearis_contig22_5686_1, C_linearis_contig68_14155_1, C_linearis_contig86_16190_1, C_linearis_contig1_238_1, C_linearis_contig74_15039_1, C_linearis_contig11_1318_1